Pathway: Two-component system - Thermochromatium tepidum
KEGG pathway ttp02020
Organism: Thermochromatium tepidum (Prokaryotes > Bacteria > other Gammaproteobacteria > Thermochromatium)
Projected from a reference pathway through KEGG orthologs, so not all of it need apply to this organism.
Class: Environmental Information Processing > Signal transduction

Two-component signal transduction systems enable bacteria to sense, respond, and adapt to changes in their environment or in their intracellular state. Each two-component system consists of a sensor protein-histidine kinase (HK) and a response regulator (RR). In the prototypical two-component pathway, the sensor HK phosphorylates its own conserved His residue in response to a signal(s) in the environment. Subsequently, the phosphoryl group of HK is transferred onto a specific Asp residue on the RR. The activated RR can then effect changes in cellular physiology, often by regulating gene expression. Two-component pathways thus often enable cells to sense and respond to stimuli by inducing changes in transcription.

Interactions and regulation (reference wiring, genes placed by orthology)
Key: -> activation, -| inhibition, => induced expression, =| repressed expression, --- binding, -+- dissociation, ..> indirect effect, -/- lost interaction, ... state change.
Orthophosphate is linked to phoR (relation type not given)
phoR -> phoB (phosphorylation)
Nitrate/Nitrite is linked to E6P07_03185 [narX] (relation type not given)
E6P07_03185 [narX] -> E6P07_03190 [narL] (phosphorylation)
Potassium cation is linked to E6P07_10250 [envZ] (relation type not given)
E6P07_10250 [envZ] -> E6P07_10255 [ompR] (phosphorylation)
csrA => E6P07_07005 [barA]/E6P07_07010 [barA]
E6P07_10520 [baeS] -> E6P07_10525 [baeR] (phosphorylation)
glnD -> E6P07_02110 [glnB]
E6P07_02110 [glnB] -> E6P07_10065 [glnL]
E6P07_10065 [glnL] -> ntrC (phosphorylation)
ntrC => E6P07_10055 [glnA]
Nitrogen is linked to E6P07_10065 [glnL] and E6P07_04620 [ntrY] (relation type not given)
E6P07_04620 [ntrY] -> E6P07_04615 [ntrX] (phosphorylation)
E6P07_04615 [ntrX] => nifA
E6P07_07610 [pilS] -> the complex of E6P07_07470 [pilR] + E6P07_10725 [rpoN] (phosphorylation)
the complex of E6P07_07470 [pilR] + E6P07_10725 [rpoN] => E6P07_01035 [pilA]
the complex of E6P07_01465 [pilJ]/E6P07_02590 [pilJ] + E6P07_02585 [chpA] + E6P07_01475 [pilI]/E6P07_02595 [pilI] -> E6P07_02605 [pilG]; E6P07_01480 [pilH]/E6P07_02600 [pilH] (phosphorylation)
the complex of E6P07_11130 [cheA]/E6P07_13315 [cheA]/E6P07_05700 [cheA] + E6P07_10135 [aer] group (E6P07_10135 [aer], E6P07_13300 [mcp], E6P07_13345 [mcp], E6P07_02550 [mcp], E6P07_03130 [mcp], E6P07_05635 [mcp], E6P07_05720 [mcp], E6P07_05740 [mcp], E6P07_06115 [mcp]) + E6P07_11110 [cheW] group (E6P07_11110 [cheW], E6P07_13340 [cheW], E6P07_05705 [cheW], E6P07_06095 [cheW]) -> cheY group (cheY, E6P07_13305 [cheY], E6P07_13320 [cheY], E6P07_05695 [cheY], E6P07_06080 [cheY], E6P07_08760 [cheY]); cheB/E6P07_10855 [cheBR]/E6P07_07015 [cheBR]; E6P07_08450 [cheV] (phosphorylation)
cheB/E6P07_10855 [cheBR]/E6P07_07015 [cheBR] -| E6P07_10135 [aer] group (demethylation)
E6P07_13325 [cheR] group (E6P07_13325 [cheR], E6P07_05710 [cheR], E6P07_06100 [cheR], E6P07_08445 [cheR], E6P07_10855 [cheBR], E6P07_07015 [cheBR]) -> E6P07_10135 [aer] group (methylation)
Oxygen is linked to E6P07_06535 [fixL]/E6P07_08490 [fixL] (relation type not given)
E6P07_06535 [fixL]/E6P07_08490 [fixL] -> E6P07_08485 [fixJ] (phosphorylation)
E6P07_08485 [fixJ] => nifA
E6P07_09955 [hsbR]/E6P07_13250 [hsbR] -| E6P07_05730 [hsbA] (phosphorylation)
E6P07_05730 [hsbA] -| flgM
flgM -| E6P07_11145 [fliA]

Genes
phoR (E6P07_08615): phosphate regulon sensor histidine kinase PhoR [K07636; EC 2.7.13.3]
phoB (E6P07_08610): phosphate regulon transcriptional regulatory protein PhoB [K07657]
E6P07_12455: phosphate ABC transporter substrate-binding protein [K02040]
E6P07_10250: HAMP domain-containing protein [K07638; EC 2.7.13.3]
E6P07_10255: response regulator [K07659]
E6P07_00775: Do family serine endopeptidase [K04771; EC 3.4.21.107]
E6P07_10520: HAMP domain-containing protein [K07642; EC 2.7.13.3]
E6P07_10525: response regulator [K07664]
E6P07_05840: flagellin [K02406]
E6P07_11145: FliA/WhiG family RNA polymerase sigma factor [K02405]
pomA (E6P07_10585): flagellar motor protein PomA [K02556]
E6P07_11120: flagellar motor protein [K02556]
motA (E6P07_11255): flagellar motor stator protein MotA [K02556]
dnaA (E6P07_12745): chromosomal replication initiator protein DnaA [K02313]
E6P07_04030: D-alanyl-D-alanine dipeptidase [K08641; EC 3.4.13.22]
E6P07_09250: hypothetical protein [K08083]
E6P07_03185: GAF domain-containing protein [K07673; EC 2.7.13.3]
E6P07_03190: response regulator [K07684]
E6P07_07005: response regulator [K07678; EC 2.7.13.3]
E6P07_07010: PAS domain-containing protein [K07678; EC 2.7.13.3]
csrA (E6P07_06290): carbon storage regulator CsrA [K03563]
glnD (E6P07_00115): [protein-PII] uridylyltransferase [K00990; EC 2.7.7.59]
E6P07_02110: P-II family nitrogen regulator [K04751]
E6P07_10065: nitrogen regulation protein NR(II) [K07708; EC 2.7.13.3]
ntrC (E6P07_10070): nitrogen regulation protein NR(I) [K07712]
E6P07_10055: glutamate--ammonia ligase [K01915; EC 6.3.1.2]
E6P07_04620: HAMP domain-containing protein [K13598; EC 2.7.13.3]
E6P07_04615: response regulator [K13599]
nifA (E6P07_09535): nif-specific transcriptional activator NifA [K02584]
E6P07_09800: acetyl-CoA C-acyltransferase [K00626; EC 2.3.1.9]
E6P07_07610: two-component sensor histidine kinase [K02668; EC 2.7.13.3]
E6P07_07470: response regulator [K02667]
E6P07_10725: RNA polymerase factor sigma-54 [K03092]
E6P07_01035: prepilin-type N-terminal cleavage/methylation domain-containing protein [K02650]
E6P07_00130: hydrogenase small subunit [K06282; EC 1.12.99.6]
E6P07_07980: hydrogenase small subunit [K06282; EC 1.12.99.6]
E6P07_08195: hydrogenase small subunit [K06282; EC 1.12.99.6]
E6P07_00145: hydrogenase 1 large subunit [K06281; EC 1.12.99.6]
E6P07_06975: hydrogenase 1 large subunit [K06281; EC 1.12.99.6]
E6P07_07995: hydrogenase 2 large subunit [K06281; EC 1.12.99.6]
E6P07_08210: hydrogenase 1 large subunit [K06281; EC 1.12.99.6]
cybH (E6P07_06970): Ni/Fe-hydrogenase, b-type cytochrome subunit [K03620]
E6P07_13325: chemotaxis protein [K00575; EC 2.1.1.80]
E6P07_05710: chemotaxis protein CheR [K00575; EC 2.1.1.80]
E6P07_06100: SAM-dependent methyltransferase [K00575; EC 2.1.1.80]
E6P07_08445: chemotaxis protein [K00575; EC 2.1.1.80]
E6P07_10855: PAS domain-containing protein [K13924; EC 2.1.1.80, 3.1.1.61]
E6P07_07015: PAS domain-containing protein [K13924; EC 2.1.1.80, 3.1.1.61]
E6P07_13300: hypothetical protein [K03406]
E6P07_13345: methyl-accepting chemotaxis protein [K03406]
E6P07_02550: PAS domain-containing protein [K03406]
E6P07_03130: methyl-accepting chemotaxis protein [K03406]
E6P07_05635: HAMP domain-containing protein [K03406]
E6P07_05720: chemotaxis protein [K03406]
E6P07_05740: methyl-accepting chemotaxis protein [K03406]
E6P07_06115: HAMP domain-containing protein [K03406]
E6P07_10135: PAS domain-containing protein [K03776]
E6P07_11110: chemotaxis protein CheW [K03408]
E6P07_13340: chemotaxis protein CheW [K03408]
E6P07_05705: chemotaxis protein CheW [K03408]
E6P07_06095: chemotaxis protein CheW [K03408]
E6P07_11130: chemotaxis protein CheA [K03407; EC 2.7.13.3]
E6P07_13315: chemotaxis protein CheA [K03407; EC 2.7.13.3]
E6P07_05700: chemotaxis protein CheA [K03407; EC 2.7.13.3]
cheY (E6P07_11140): chemotaxis protein CheY [K03413]
E6P07_13305: response regulator [K03413]
E6P07_13320: response regulator [K03413]
E6P07_05695: response regulator [K03413]
E6P07_06080: response regulator [K03413]
E6P07_08760: response regulator [K03413]
cheB (E6P07_11125): chemotaxis-specific protein-glutamate methyltransferase CheB [K03412; EC 3.1.1.61, 3.5.1.44]
cheB (E6P07_13335): chemotaxis-specific protein-glutamate methyltransferase CheB [K03412; EC 3.1.1.61, 3.5.1.44]
cheB (E6P07_05365): chemotaxis-specific protein-glutamate methyltransferase CheB [K03412; EC 3.1.1.61, 3.5.1.44]
cheB (E6P07_05725): chemotaxis-specific protein-glutamate methyltransferase CheB [K03412; EC 3.1.1.61, 3.5.1.44]
cheB (E6P07_06110): chemotaxis-specific protein-glutamate methyltransferase CheB [K03412; EC 3.1.1.61, 3.5.1.44]
E6P07_08450: response regulator [K03415]
E6P07_01465: hypothetical protein [K02660]
E6P07_02590: methyl-accepting chemotaxis protein [K02660]
E6P07_01475: hypothetical protein [K02659]
E6P07_02595: chemotaxis protein CheW [K02659]
E6P07_02585: response regulator [K06596]
E6P07_02605: response regulator [K02657]
E6P07_01480: response regulator [K02658]
E6P07_02600: response regulator [K02658]
E6P07_05485: GAF domain-containing protein [K11354; EC 2.7.13.3]
E6P07_06535: PAS domain-containing protein [K14986; EC 2.7.13.3]
E6P07_08490: PAS domain S-box protein [K14986; EC 2.7.13.3]
E6P07_08485: response regulator [K14987]
E6P07_11240: AAA domain-containing protein [K10941]
crp (E6P07_02770): cAMP-activated global transcriptional regulator CRP [K10914]
E6P07_06995: cyclic nucleotide-binding domain-containing protein [K10914]
E6P07_07825: cyclic nucleotide-binding domain-containing protein [K10914]
E6P07_10480: light-harvesting protein [K08930]
E6P07_10505: light-harvesting protein [K08930]
E6P07_01810: photosynthetic reaction center subunit M [K08929]
E6P07_01805: photosynthetic reaction center subunit L [K08928]
E6P07_10470: light-harvesting protein [K08926]
E6P07_10495: light-harvesting protein [K08926]
E6P07_11830: light-harvesting protein [K08926]
E6P07_01800: light-harvesting protein [K08926]
E6P07_10475: light-harvesting protein [K08927]
E6P07_10485: light-harvesting protein [K08927]
E6P07_10500: light-harvesting protein [K08927]
E6P07_10510: light-harvesting protein [K08927]
E6P07_11835: light-harvesting protein [K08927]
E6P07_01795: light-harvesting protein [K08927]
puhA (E6P07_13170): photosynthetic reaction center subunit H [K13991]
petA (E6P07_09770): ubiquinol-cytochrome c reductase iron-sulfur subunit [K00411; EC 7.1.1.8]
E6P07_09765: cytochrome b [K00412]
E6P07_09760: cytochrome c1 [K00413]
ccoN (E6P07_11665): cytochrome-c oxidase, cbb3-type subunit I [K00404; EC 7.1.1.9]
ccoO (E6P07_11660): cytochrome-c oxidase, cbb3-type subunit II [K00405]
E6P07_11655: CcoQ/FixQ family Cbb3-type cytochrome c oxidase assembly chaperone [K00407]
ccoP (E6P07_11650): cytochrome-c oxidase, cbb3-type subunit III [K00406]
E6P07_05030: cytochrome bd-I ubiquinol oxidase subunit CydA [K00425; EC 7.1.1.7]
cydB (E6P07_05025): cytochrome d ubiquinol oxidase subunit II [K00426; EC 7.1.1.7]
cydX (E6P07_05020): cytochrome bd-I oxidase subunit CydX [K00424; EC 7.1.1.7]
E6P07_00920: TolC family outer membrane protein [K12340]
E6P07_04935: low molecular weight phosphotyrosine protein phosphatase [K25307; EC 3.1.3.48]
E6P07_13440: SpoIIE family protein phosphatase [K20973; EC 2.7.13.3]
E6P07_12300: response regulator [K20974; EC 2.7.13.3]
E6P07_09955: SpoIIE family protein phosphatase [K20977]
E6P07_13250: response regulator [K20977]
E6P07_05730: STAS domain-containing protein [K20978]
flgM (E6P07_08460): flagellar biosynthesis anti-sigma factor FlgM [K02398]
